Pathway: Nicotinate and nicotinamide metabolism - Comamonas sp. B21-038
KEGG pathway comb00760
Organism: Comamonas sp. B21-038 (Prokaryotes > Bacteria > Betaproteobacteria > Comamonas)
The steps and any description are KEGG's general ones. This genome's genes are matched to them by orthology.
Only part of this genome's gene assignments is listed here.
Class: Metabolism > Metabolism of cofactors and vitamins

## Reactions
* Quinolinate => Nicotinate D-ribonucleotide. Nicotinate D-ribonucleotide + Diphosphate + CO2 <=> Quinolinate + 5-Phospho-alpha-D-ribose 1-diphosphate (R03348, EC 2.4.2.19). Catalysed by nicotinate-nucleotide pyrophosphorylase (carboxylating): nadC (MJ205_15765).
* Succinate semialdehyde => Succinate. Succinate semialdehyde + NAD+ + H2O <=> Succinate + NADH + H+ (R00713, EC 1.2.1.16). Catalysed by succinate-semialdehyde dehydrogenase / glutarate-semialdehyde dehydrogenase: MJ205_04840, MJ205_16870, MJ205_20335.
* Succinate semialdehyde => Succinate. Succinate semialdehyde + NADP+ + H2O <=> Succinate + NADPH + H+ (R00714, EC 1.2.1.16, 1.2.1.79). Catalysed by succinate-semialdehyde dehydrogenase / glutarate-semialdehyde dehydrogenase: MJ205_04840, MJ205_16870, MJ205_20335.
* Nicotinate D-ribonucleotide <=> Nicotinate. Nicotinate D-ribonucleotide + Diphosphate + ADP + Orthophosphate <=> Nicotinate + 5-Phospho-alpha-D-ribose 1-diphosphate + ATP + H2O + H+ (R01724, EC 6.3.4.21). Catalysed by nicotinate phosphoribosyltransferase: pncB (MJ205_00550), pncB (MJ205_06385).
* Nicotinate D-ribonucleotide => Nicotinate D-ribonucleoside. Nicotinate D-ribonucleotide + H2O <=> Nicotinate D-ribonucleoside + Orthophosphate (R03346, EC 3.1.3.5). Catalysed by 5'-nucleotidase: MJ205_16290; 5'/3'-nucleotidase: surE (MJ205_10645).
* NAD+ <=> NADP+. NADPH + NAD+ + H+ <=> NADP+ + NADH + H+ (R13176, EC 7.1.1.1). Catalysed by proton-translocating NAD(P)+ transhydrogenase subunit beta: pntB (MJ205_21260).
* Nicotinamide D-ribonucleotide => Nicotinamide-beta-riboside. Nicotinamide D-ribonucleotide + H2O <=> Nicotinamide-beta-riboside + Orthophosphate (R02323, EC 3.1.3.5). Catalysed by 5'-nucleotidase: MJ205_16290; 5'/3'-nucleotidase: surE.
